# Redox homeostasis > ascorbate-based redox regulation > ascorbate metabolism > L-galactose biosynthesis pathway > GDP-D-mannose-epimerase (GME)

Organism: Avicennia marina
Source: MapMan bin assignment (PLAZA 5.0)

Genes assigned to this bin (2):
- MSTRG.21885
- MSTRG.9940

Identifier: 10.5.6.1.4
Parent bin: Redox homeostasis > ascorbate-based redox regulation > ascorbate metabolism > L-galactose biosynthesis pathway
